# Pinene, camphor and geraniol degradation - Neorhizobium petrolearium
KEGG pathway npm00907
Organism: Neorhizobium petrolearium (Prokaryotes > Bacteria > Alphaproteobacteria > Neorhizobium)
Projected from a reference pathway through KEGG orthologs, so not all of it need apply to this organism.
Class: Metabolism > Metabolism of terpenoids and polyketides

## Reactions
3-Hydroxy-3-(4-methylpent-3-en-1-yl)glutaryl-CoA => 7-Methyl-3-oxo-6-octenoyl-CoA. 3-Hydroxy-3-(4-methylpent-3-en-1-yl)glutaryl-CoA <=> 7-Methyl-3-oxo-6-octenoyl-CoA + Acetate (R08090, EC 4.1.3.4). Catalysed by hydroxymethylglutaryl-CoA lyase: QEO92_31515, QEO92_26120.
7-Methyl-3-oxo-6-octenoyl-CoA => 5-Methylhex-4-enoyl-CoA. 7-Methyl-3-oxo-6-octenoyl-CoA + CoA <=> 5-Methylhex-4-enoyl-CoA + Acetyl-CoA (R08091, EC 2.3.1.16). Catalysed by acetyl-CoA acyltransferase: QEO92_22830.
(2E)-5-Methylhexa-2,4-dienoyl-CoA => 3-Hydroxy-5-methylhex-4-enoyl-CoA. (2E)-5-Methylhexa-2,4-dienoyl-CoA + H2O <=> 3-Hydroxy-5-methylhex-4-enoyl-CoA (R08093, EC 4.2.1.17). Catalysed by enoyl-CoA hydratase: QEO92_26840; 3-hydroxyacyl-CoA dehydrogenase / enoyl-CoA hydratase / 3-hydroxybutyryl-CoA epimerase: QEO92_01050.
3-Hydroxy-5-methylhex-4-enoyl-CoA => 5-Methyl-3-oxo-4-hexenoyl-CoA. 3-Hydroxy-5-methylhex-4-enoyl-CoA + NAD+ <=> 5-Methyl-3-oxo-4-hexenoyl-CoA + NADH + H+ (R08094, EC 1.1.1.35). Catalysed by 3-hydroxyacyl-CoA dehydrogenase / enoyl-CoA hydratase / 3-hydroxybutyryl-CoA epimerase: QEO92_01050.
5-Methyl-3-oxo-4-hexenoyl-CoA => 3-Methylcrotonyl-CoA. 5-Methyl-3-oxo-4-hexenoyl-CoA + CoA <=> 3-Methylcrotonyl-CoA + Acetyl-CoA (R08095, EC 2.3.1.16). Catalysed by acetyl-CoA acyltransferase: QEO92_22830.
cis-2-Methyl-5-isopropylhexa-2,5-dienoyl-CoA => 3-Hydroxy-2,6-dimethyl-5-methylene-heptanoyl-CoA. cis-2-Methyl-5-isopropylhexa-2,5-dienoyl-CoA + H2O <=> 3-Hydroxy-2,6-dimethyl-5-methylene-heptanoyl-CoA (R06411, EC 4.2.1.17). Catalysed by enoyl-CoA hydratase: QEO92_26840; 3-hydroxyacyl-CoA dehydrogenase / enoyl-CoA hydratase / 3-hydroxybutyryl-CoA epimerase: QEO92_01050.
trans-2-Methyl-5-isopropylhexa-2,5-dienoyl-CoA => 3-Hydroxy-2,6-dimethyl-5-methylene-heptanoyl-CoA. trans-2-Methyl-5-isopropylhexa-2,5-dienoyl-CoA + H2O <=> 3-Hydroxy-2,6-dimethyl-5-methylene-heptanoyl-CoA (R06412, EC 4.2.1.17). Catalysed by enoyl-CoA hydratase: QEO92_26840; 3-hydroxyacyl-CoA dehydrogenase / enoyl-CoA hydratase / 3-hydroxybutyryl-CoA epimerase: QEO92_01050.

## Compounds on the reference map, across all species
Acetyl-CoA; 2-Methylpropanoyl-CoA; (+)-Camphor; (-)-Camphor; 3-(4-Methylpent-3-en-1-yl)pent-2-enedioyl-CoA; Geranial; Geraniol; Geranoyl-CoA; alpha-Pinene-oxide; 5-Oxo-1,2-campholide; (+)-Bornane-2,5-dione; 3-Methylcrotonyl-CoA; (+)-exo-5-Hydroxycamphor; (Z)-2-Methyl-5-isopropylhexa-2,5-dienal; 3-Hydroxy-3-(4-methylpent-3-en-1-yl)glutaryl-CoA; [(1R)-2,2,3-Trimethyl-5-oxocyclopent-3-enyl]acetyl-CoA; cis-Citral; (R)-(+)-Citronellal; beta-Citronellol; Nerol; alpha-Pinene; Pinocarvone; (S)-(-)-Citronellal; (-)-Citronellol; Myrtenol; Myrtenal; Myrtenic acid; Pinocarveol; trans-2-Methyl-5-isopropylhexa-2,5-dienal; trans-2-Methyl-5-isopropylhexa-2,5-dienoic acid; cis-2-Methyl-5-isopropylhexa-2,5-dienoic acid; trans-2-Methyl-5-isopropylhexa-2,5-dienoyl-CoA; cis-2-Methyl-5-isopropylhexa-2,5-dienoyl-CoA; 3-Hydroxy-2,6-dimethyl-5-methylene-heptanoyl-CoA; 2,6-Dimethyl-5-methylene-3-oxo-heptanoyl-CoA; 3-Isopropylbut-3-enoyl-CoA; 3-Isopropyl-3-butenoic acid; Geranic acid; Citronellate; Citronellyl-CoA; trans-Geranyl-CoA; 7-Methyl-3-oxo-6-octenoyl-CoA; (2E)-5-Methylhexa-2,4-dienoyl-CoA; 3-Hydroxy-5-methylhex-4-enoyl-CoA; 5-Methylhex-4-enoyl-CoA; 5-Methyl-3-oxo-4-hexenoyl-CoA; [(1R)-2,2,3-Trimethyl-5-oxocyclopent-3-enyl]acetate; Bornane-2,6-dione; [(2R)-3,3,4-Trimethyl-6-oxo-3,6-dihydro-1H-pyran-2-yl]acetyl-CoA; (+)-6-exo-Hydroxycamphor; (+)-6-endo-Hydroxycamphor; [(1S)-4-Hydroxy-2,2,3-trimethylcyclopent-3-enyl]acetate; (-)-Bornane-2,5-dione; (-)-5-Oxo-1,2-campholide; (-)-3-exo-Hydroxycamphor

## Related pathways
Valine, leucine and isoleucine degradation
